Glycerophospholipid metabolism in Lactobacillus porci

Class: Membrane lipid metabolism. Proteins placed by automatic annotation (unreviewed entries).

Member: glycerol-3-phosphate dehydrogenase [NAD(P)(+)] (EC 1.1.1.94); glycerol-3-phosphate dehydrogenase (NAD(+)) (EC 1.1.1.8). Genes: gpsA (FYJ62_02960, A0A6A8MBA6), gpsA (FYJ62_09980, A0A6A8MGR9)
  sn-glycerol 3-phosphate + NAD(+) = dihydroxyacetone phosphate + NADH + H(+) [RHEA:11092]
  sn-glycerol 3-phosphate + NADP(+) = dihydroxyacetone phosphate + NADPH + H(+) [RHEA:11096]
